KDO(2)-lipid A biosynthesis in Advenella kashmirensis WT001

Class: Glycolipid biosynthesis. Proteins placed by automatic annotation (unreviewed entries).

Other members. Genes: acpP (TKWG_09870, I3UB76)
